EMBL GEMs Kitasatospora purpeofusca NRRL B 1817: Anaplerotic Reactions
Organism: Kitasatospora purpeofusca NRRL B 1817
8 reactions and 10 genes.
The model file names no subsystems; reactions are grouped by the subsystem or pathway that their identifiers have in BiGG, VMH, KEGG or MetaCyc, so a group may be only a fragment of its pathway.

reaction | equation | compartment | EC | gene rule | PMID
ICL: Isocitrate lyase | Isocitrate -> Glyoxylate + Succinate | cytosol | 4.1.3.1 | WP_030394011.1 | -
MALS: Malate synthase | Acetyl-CoA + Glyoxylate + H2O -> Coenzyme A + H+ + L-Malate | cytosol | 2.3.3.9 | WP_030392024.1 or WP_030394012.1 | -
ME1: Malic enzyme (NAD) | L-Malate + Nicotinamide adenine dinucleotide -> CO2 + Nicotinamide adenine dinucleotide - reduced + Pyruvate | cytosol | 1.1.1.39 | WP_030392850.1 | -
ME2: Malic enzyme (NADP) | L-Malate + Nicotinamide adenine dinucleotide phosphate -> CO2 + Nicotinamide adenine dinucleotide phosphate - reduced + Pyruvate | cytosol | 1.1.1.40 | WP_030392850.1 or WP_030394275.1 | -
PPA: Inorganic diphosphatase | H2O + Diphosphate -> H+ + 2 Phosphate | cytosol | 3.6.1.1 | WP_030393773.1 or OG715_RS20390 [WP_030397564_1] or WP_030398011.1 | -
PPA2: Inorganic triphosphatase | H2O + Inorganic triphosphate -> H+ + Phosphate + Diphosphate | cytosol | 3.6.1.25 | WP_030393773.1 | -
PPC: Phosphoenolpyruvate carboxylase | CO2 + H2O + Phosphoenolpyruvate -> H+ + Oxaloacetate + Phosphate | cytosol | 4.1.1.31 | WP_030398032.1 | -
PPCK: Phosphoenolpyruvate carboxykinase | ATP + Oxaloacetate -> ADP + CO2 + Phosphoenolpyruvate | cytosol | 4.1.1.49 | WP_030397072.1 | -